# Mitophagy - yeast - Fusarium falciforme
KEGG pathway ffc04139
Organism: Fusarium falciforme (Eukaryotes > Fungi > Ascomycetes > Sordariomycetes)
Derived from the reference map by orthology, which does not show that the pathway is active here.
Class: Cellular Processes > Transport and catabolism

## Interactions and regulation (reference wiring, genes placed by orthology)
- Key: -> activation, -| inhibition, => induced expression, =| repressed expression, --- binding, -+- dissociation, ..> indirect effect, -/- lost interaction, ... state change.
- Sirolimus (JAN/USAN/INN) is linked to NCS54_00343600 [MTOR] (relation type not given)
- NCS54_00343600 [MTOR] -> the complex of NCS54_01167500 [SNRPD3] + NCS54_00169500 [SIN3A]

## Genes
- NCS54_00343600: Non-specific serine/threonine protein kinase [K07203; EC 2.7.11.1]
- NCS54_01167500: Small nuclear ribonucleoprotein Sm D3 [K11088]
- NCS54_00169500: HDAC-interact domain-containing protein [K11644]
- NCS54_00036300: Hypothetical protein [K08955; EC 3.4.24.-]
- NCS54_00662300: WSC domain-containing protein [K11244]
- NCS54_00230900: Protein kinase
